A KEGG organism pathway
Organism: Bacteroides finegoldii (Prokaryotes > Bacteria > Bacteroidota > Bacteroides)
Projected from a reference pathway through KEGG orthologs, so not all of it need apply to this organism.
Only part of this genome's gene assignments is listed here.

[Reaction sequence 1 (genes listed for only part of it)]
Step 1: Pyruvate => (R)-2-Methylmalate. Reaction R07399.
Step 2: (R)-2-Methylmalate <=> 2-Methylmaleate. (R)-2-Methylmalate <=> 2-Methylmaleate + H2O (R03896, EC 4.2.1.35). Catalysed by 3-isopropylmalate/(R)-2-methylmalate dehydratase large subunit: BFINE_54080.
Step 3: 2-Methylmaleate <=> D-erythro-3-Methylmalate. 2-Methylmaleate + H2O <=> D-erythro-3-Methylmalate (R03898, EC 4.2.1.35). Catalysed by 3-isopropylmalate/(R)-2-methylmalate dehydratase large subunit: BFINE_54080.
Step 4: D-erythro-3-Methylmalate <=> 2-Oxobutanoate. 2-Oxobutanoate + CO2 + NADH + H+ <=> D-erythro-3-Methylmalate + NAD+ (R00994, EC 1.1.1.85). Catalysed by 3-isopropylmalate dehydrogenase: leuB (BFINE_54050).

This pathway is C5-Branched dibasic acid metabolism - Bacteroides finegoldii.
KEGG pathway bfin00660
Class: Metabolism > Carbohydrate metabolism

[Modules complete in this genome]
  Isoleucine biosynthesis, pyruvate => 2-oxobutanoate (M00535)
